L-valine biosynthesis in Pseudoalteromonas espejiana

Class: Amino-acid biosynthesis. Proteins placed by automatic annotation (unreviewed entries).

Sub-pathway: L-valine from pyruvate
Step 1 of 4: acetolactate synthase (EC 2.2.1.6). Genes: ilvG (PES01_01310, A0A510XQH2), ilvH (PES01_05250, A0A510XRP0), ilvB-1 (PES01_05260, A0A510XSS1)
  2 pyruvate + H(+) = (2S)-2-acetolactate + CO2 [RHEA:25249]
Step 2 of 4: ketol-acid reductoisomerase (NADP(+)) (EC 1.1.1.86); ketol-acid reductoisomerase [NAD(P)(+)] (EC 1.1.1.383). Genes: ilvC (PES01_18910, A0A510XVI1)
  (2R)-2,3-dihydroxy-3-methylbutanoate + NADP(+) = (2S)-2-acetolactate + NADPH + H(+) [RHEA:22068]
  (2R,3R)-2,3-dihydroxy-3-methylpentanoate + NADP(+) = (S)-2-ethyl-2-hydroxy-3-oxobutanoate + NADPH + H(+) [RHEA:13493]
Step 3 of 4: dihydroxy-acid dehydratase (EC 4.2.1.9). Genes: ilvD (PES01_01290, A0A510XQH3)
  (2R)-2,3-dihydroxy-3-methylbutanoate = 3-methyl-2-oxobutanoate + H2O [RHEA:24809]
  (2R,3R)-2,3-dihydroxy-3-methylpentanoate = (S)-3-methyl-2-oxopentanoate + H2O [RHEA:27694]
Step 4 of 4: branched-chain-amino-acid transaminase (EC 2.6.1.42). Genes: PES01_07570 (A0A510XSB9)
  L-leucine + 2-oxoglutarate = 4-methyl-2-oxopentanoate + L-glutamate [RHEA:18321]
  L-valine + 2-oxoglutarate = 3-methyl-2-oxobutanoate + L-glutamate [RHEA:24813]
  L-isoleucine + 2-oxoglutarate = (S)-3-methyl-2-oxopentanoate + L-glutamate [RHEA:24801]
